Pathway: Flagellar assembly - Nonlabens sp. MB-3u-79
KEGG pathway nob02040
Organism: Nonlabens sp. MB-3u-79 (Prokaryotes > Bacteria > Bacteroidota > Nonlabens)
Genes are placed on KEGG's reference pathway by orthology. The organism may not use every step.
Class: Cellular Processes > Cell motility

Genes
* CW736_09415: hypothetical protein [K02557]
* CW736_11365: RNA polymerase subunit sigma [K03086]
* rpoN (CW736_05865): RNA polymerase sigma-54 factor [K03092]
